One subsystem of Gut microbiome atlas model msp_1143, a genome-scale metabolic model of unclassified Oscillibacter (metagenomic species pangenome msp_1143): 11 reactions.
The model file names no subsystems; reactions are grouped by the subsystem or pathway that their identifiers have in BiGG, VMH, KEGG or MetaCyc, so a group may be only a fragment of its pathway.

1. ATP:pyruvate,orthophosphate phosphotransferase, EC 2.7.9.1
   PPi + AMP + Phosphoenolpyruvate => ATP + Phosphate + Pyruvate + H+  (cytosol)

2. Acetyl-CoA:formate C-acetyltransferase, EC 2.3.1.54
   CoA + Pyruvate => Acetyl-CoA + Formate  (cytosol)

3. Acetyl-CoA:propanoate CoA-transferase, EC 2.8.3.1
   Acetyl-CoA + Propionate <=> Acetate + Propionyl-CoA  (cytosol)

4. (S)-Malate:NADP+ oxidoreductase(oxaloacetate-decarboxylating), EC 1.1.1.38, 1.1.1.39, 1.1.1.40, 4.1.1.3
   NAD + L-Malate <=> NADH + CO2 + Pyruvate  (cytosol)

5. (S)-Malate:NADP+ oxidoreductase(oxaloacetate-decarboxylating), EC 1.1.1.38, 1.1.1.39, 1.1.1.40, 4.1.1.3
   NADP + L-Malate <=> NADPH + CO2 + Pyruvate  (cytosol)

6. Oxaloacetate carboxy-lyase, EC 4.1.1.3
   Oxaloacetate + H+ => CO2 + Pyruvate  (cytosol)

7. Acetyl adenylate:CoA ligase (AMP-forming), EC 6.2.1.1
   CoA + Acetyl adenylate => AMP + Acetyl-CoA  (cytosol)

8. Acetate:CoA ligase (AMP-forming), EC 6.2.1.1
   PPi + Acetyl adenylate => ATP + Acetate + H+  (cytosol)

9. S-(2-Hydroxyacyl)glutathione hydrolase, EC 3.1.2.6
   H2O + (R)-S-Lactoylglutathione => GSH + H+ + D-Lactate  (cytosol)

10. NTP:pyruvate O2-phosphotransferase, EC 2.7.1.40
   Phosphoenolpyruvate + NDP => Pyruvate + NTP  (cytosol)

11. (R)-Lactaldehyde:NAD+ oxidoreductase, EC 1.1.1.78, 1.1.1.79, 1.1.1.21
   NADH + H+ + 2-Oxopropanal => NAD + D-Lactaldehyde  (cytosol)

Subsystem: Pyruvate metabolism